Protein homeostasis > ubiquitin-proteasome system > N-degron pathways > Arg/N-degron pathway
Chlamydomonas reinhardtii, MapMan bin assignment (PLAZA 5.0)

Identifier: 19.2.1.2
Parent bin: Protein homeostasis > ubiquitin-proteasome system > N-degron pathways
Child terms with annotated genes: Protein homeostasis > ubiquitin-proteasome system > N-degron pathways > Arg/N-degron pathway > N-terminal modification (3); Protein homeostasis > ubiquitin-proteasome system > N-degron pathways > Arg/N-degron pathway > Arg/N-recognin activities (2)

Protein homeostasis > ubiquitin-proteasome system > N-degron pathways > Arg/N-degron pathway > N-terminal modification (3):
- CHLRE_02g092284v5 (uncharacterized protein)
- CHLRE_04g217912v5 (uncharacterized protein)
- CHLRE_13g580600v5 (uncharacterized protein)

Protein homeostasis > ubiquitin-proteasome system > N-degron pathways > Arg/N-degron pathway > Arg/N-recognin activities (2):
- CHLRE_02g089237v5 (uncharacterized protein)
- CHLRE_02g098200v5 (uncharacterized protein)
